hydroxycinnamic acid tyramine amides biosynthesis

Organism: Zea mays CML52
Source: MaizeGDB_E2P2_CML52 E2P2 pathway table (computationally predicted pathway/genome database)

Reaction steps:
1. L-tyrosine + H+ => tyramine + CO2 (EC 4.1.1.28, 4.1.1.25; TYROSINE-DECARBOXYLASE-RXN)
   enzyme: aromatic-L-amino-acid decarboxylase, encoded by Zm00019ab007010, Zm00019ab007020, Zm00019ab007050, Zm00019ab047500, Zm00019ab280590
2. feruloyl-CoA + tyramine => H+ + N-feruloyltyramine + coenzyme A (EC 2.3.1.110; TYRAMINE-N-FERULOYLTRANSFERASE-RXN)
   no enzyme is linked to this step in the database
3. tyramine + (E)-cinnamoyl-CoA => H+ + cinnamoyltyramine + coenzyme A (EC 2.3.1.110; RXN-8713)
   no enzyme is linked to this step in the database
   follows step 1
4. tyramine + sinapoyl-CoA => H+ + sinapoyltyramine + coenzyme A (EC 2.3.1.110; RXN-8714)
   no enzyme is linked to this step in the database
   follows step 1
5. (E)-4-coumaroyl-CoA + tyramine => H+ + p-coumaroyltyramine + coenzyme A (EC 2.3.1.110; RXN-8715)
   no enzyme is linked to this step in the database
   follows step 1

Genes (5): Zm00019ab007010, Zm00019ab007020, Zm00019ab007050, Zm00019ab047500, Zm00019ab280590

Identifier: PWY-5474
Synonyms: hydroxycinnamic acid amides biosynthesis
Pathway class: Nitrogen-Containing Secondary Compound Biosynthesis
Expected taxonomic range: Embryophyta
Expected taxonomic range: Embryophyta
References: PMID 10879473, 9933628, 12228382, 10467029, 9288939

Summary (from the reference record of this pathway):
Like hydroxycinnamic acid serotonin amides (hydroxycinnamic acid serotonin amides biosynthesis), hydroxycinnamic acid tyramine amides belong to the larger group of N-hydroxycinnamic acid amides (HCAAs). HCAAs are synthesized by the condensation of hydroxycinnamoyl-CoA thioesters and aromatic amines. The hydroxycinnamoyl-CoA thioesters include cinnamoyl-CoA, p-coumaroyl-CoA, caffeoyl-CoA, feruloyl-CoA and sinapoyl-CoA. The aromatic amines include tyramine, octopamine, tryptamine, serotonin, dopamine and noradrenaline. The biosynthesis of HCAAs of tyramine is catalyzed by tyramine N-hydroxycinnamoyltransferase (THT). Hydroxycinnamic acid tyramine amides are wide-spread in higher plants. They are frequently found insoluble constituents of the cell wall. Incorporation of hydroxycinnamic acid tyramine amides into cell wall is believed to enhance the efficiency of cell all to act as a barrier against pathogens by increasing the rigidity and decreasing the digestibility of the cell wall. In agreement with their proposed roles, the potato THT activity was shown increase upon pathogen (P. infestans) infection, and also increase in wounded tuber[PMID 9933628].
